Organism: Bos taurus

Inferred computationally, by protein orthology, from the curated human pathway; names of forms and residue numbers follow that pathway's proteins.

Steps in order:

Step 1. Active IKK Complex phosphorylates NF-kappa-B inhibitor
Reaction: 4 ATP + NFkB inhibitor:NFkB complex → 4 ADP + NFKB1(1-433), NFKB2(1-454):RELA + Phospho-NF-kappaB Inhibitor
Location: cytosol
Enzyme or catalyst: IKBKG:p-S176,S180-CHUK:p-S177,S181-IKBKB, protein serine/threonine kinase activity (active unit: p-S177,S181-IKBKB) (EC 2.7.11.-)
Inhibited by: NKIRAS
Where:
  NFkB inhibitor:NFkB complex = complex of NFKB1(1-433), NFKB2(1-454):RELA, IkB
  NFKB1(1-433), NFKB2(1-454):RELA = complex of NFkB, RELA
  NFkB = any of NFKB1(1-433), NFKB2(1-454)
  IkB = any of NFKBIA, NFKBIB
  Phospho-NF-kappaB Inhibitor = any of phospho-NFKBIA {O-phospho-L-serine at 32, O-phospho-L-serine at 36}, phospho-NFKBIB {O-phospho-L-serine at 19, O-phospho-L-serine at 23}
  IKBKG:p-S176,S180-CHUK:p-S177,S181-IKBKB = complex of p-S176,S180-CHUK, p-S177,S181-IKBKB, IKBKG
  p-S176,S180-CHUK: with O-phospho-L-serine at 176, O-phospho-L-serine at 180
  p-S177,S181-IKBKB: with O-phospho-L-serine at 177, O-phospho-L-serine at 181
  NKIRAS = any of NKIRAS1, NKIRAS2
References, PMID: 10723127, 19666475, 17047224, 27701768, 12221085
Follows, from another pathway: NF-kappa-B inhibitor binds NF-kappa-B complex
Leads to: step 2
Leads on, in another pathway, to: NFkB complex translocates from the cytosol to the nucleus

Step 2. NF-kappa-B complex is transported from cytosol to nucleus
Reaction: NFKB1(1-433), NFKB2(1-454):RELA [cytosol] → NFKB1(1-433), NFKB2(1-454):RELA [nucleoplasm]
Positive regulators: AGER ligands:AGER [plasma membrane]
Where:
  AGER ligands:AGER = complex of AGER, AGER ligands
  AGER ligands = any of AGE adducts:Peptide, S100A12 dimer, S100B homodimer, HMGB1, APP(672-713)
  AGE adducts:Peptide = complex of AGE adducts, Peptide
  AGE adducts = any of NECML, N(6)-(1-carboxyethyl)-L-lysine
  NECML = N(6)-carboxymethyl-L-lysine
  S100A12 dimer = complex of 2 S100A12
  S100B homodimer = complex of 2 S100B
References, PMID: 10723127, 16056267, 15145317
Follows, from another pathway: Active IKBKB phosphorylates NF-kappa-B inhibitor

Participating genes (15): AGER, APP, CHUK, HMGB1, IKBKB, IKBKG, NFKB1, NFKB2, NFKBIA, NFKBIB, NKIRAS1, NKIRAS2, RELA, S100A12, S100B

These steps make up the pathway: TRAF6 mediated NF-kB activation
Reactome R-BTA-933542

Parent pathway: DDX58/IFIH1-mediated induction of interferon-alpha/beta

References, PMID: 18984593